Regulation of beta-cell development

Organism: Sus scrofa
Source: Reactome R-SSC-186712; GO: endocrine pancreas development (GO:0031018)

Inferred computationally, by protein orthology, from the curated human pathway; names of forms and residue numbers follow that pathway's proteins.

Part of: Developmental Biology
Child pathways:
- Regulation of gene expression in beta cells

Evidence (PubMed): 18094957, 15298336, 11575290, 12591178

Genes (sub-pathways included) (1): FOXO1